MapMan bin: Solute transport > carrier-mediated transport > APC superfamily > APC family > cationic amino acid transporter (CAT)
Species: Actinidia chinensis
Database: MapMan bin assignment (PLAZA 5.0)
Identifier: 24.2.3.5.2
Parent bin: Solute transport > carrier-mediated transport > APC superfamily > APC family

Genes assigned to this bin (8):
- Actinidia13480
- Actinidia37814
- Actinidia02196
- Actinidia18613
- Actinidia25910
- Actinidia12650
- Actinidia03925
- Actinidia31391
